L-arginine biosynthesis in Marivita hallyeonensis

Class: Amino-acid biosynthesis. Proteins placed by automatic annotation (unreviewed entries).

Sub-pathway: N(2)-acetyl-L-ornithine from L-glutamate
Step 1 of 4: amino-acid N-acetyltransferase (EC 2.3.1.1); glutamate N-acetyltransferase (EC 2.3.1.35). Genes: argJ (SAMN05443551_2259, A0A1M5TJK6)
  L-glutamate + acetyl-CoA = N-acetyl-L-glutamate + CoA + H(+) [RHEA:24292]
  N(2)-acetyl-L-ornithine + L-glutamate = N-acetyl-L-glutamate + L-ornithine [RHEA:15349]
Step 2 of 4: acetylglutamate kinase (EC 2.7.2.8). Genes: argB (SAMN05443551_0785, A0A1M5N668)
  N-acetyl-L-glutamate + ATP = N-acetyl-L-glutamyl 5-phosphate + ADP [RHEA:14629]
Step 3 of 4: N-acetyl-gamma-glutamyl-phosphate reductase (EC 1.2.1.38). Genes: argC (SAMN05443551_3092, A0A1M5VUT9)
  N-acetyl-L-glutamate 5-semialdehyde + phosphate + NADP(+) = N-acetyl-L-glutamyl 5-phosphate + NADPH + H(+) [RHEA:21588]
Step 4 of 4: acetylornithine transaminase (EC 2.6.1.11). Genes: argD (SAMN05443551_0527, A0A1M5MIM0)
  N(2)-acetyl-L-ornithine + 2-oxoglutarate = N-acetyl-L-glutamate 5-semialdehyde + L-glutamate [RHEA:18049]

Sub-pathway: carbamoyl phosphate from bicarbonate
Step 1 of 1: carbamoyl-phosphate synthase (glutamine-hydrolyzing) (EC 6.3.5.5). Genes: carA (SAMN05443551_3321, A0A1M5W9P3)
  hydrogencarbonate + L-glutamine + 2 ATP + H2O = carbamoyl phosphate + L-glutamate + 2 ADP + phosphate + 2 H(+) [RHEA:18633]
  L-glutamine + H2O = L-glutamate + NH4(+) [RHEA:15889]
Step 1 of 1: carbamoyl-phosphate synthase (glutamine-hydrolyzing) (EC 6.3.5.5); carbamoyl-phosphate synthase (ammonia) (EC 6.3.4.16). Genes: carB (SAMN05443551_2696, A0A1M5ULK9)
  hydrogencarbonate + L-glutamine + 2 ATP + H2O = carbamoyl phosphate + L-glutamate + 2 ADP + phosphate + 2 H(+) [RHEA:18633]
  hydrogencarbonate + NH4(+) + 2 ATP = carbamoyl phosphate + 2 ADP + phosphate + 2 H(+) [RHEA:18029]

Sub-pathway: L-arginine from L-ornithine and carbamoyl phosphate
Step 2 of 3: argininosuccinate synthase (EC 6.3.4.5). Genes: argG (SAMN05443551_2581, A0A1M5UCG8)
  L-citrulline + L-aspartate + ATP = 2-(N(omega)-L-arginino)succinate + AMP + diphosphate + H(+) [RHEA:10932]
Step 3 of 3: argininosuccinate lyase (EC 4.3.2.1). Genes: argH (SAMN05443551_2655, A0A1M5UJ20)
  2-(N(omega)-L-arginino)succinate = fumarate + L-arginine [RHEA:24020]
